Organism: Cenchrus purpureus
Source: MapMan bin assignment (PLAZA 5.0)

Genes assigned to this bin (6):
GWHGAORA028103, GWHGAORA025996, GWHGAORA054166, GWHGAORA053053, GWHGAORA025967, GWHGAORA054146

MapMan bin: Protein translocation > mitochondrion > inner mitochondrion membrane presequence-dependent insertion system > membrane insertase (Oxa1)
Identifier: 23.2.5.1
Parent bin: Protein translocation > mitochondrion > inner mitochondrion membrane presequence-dependent insertion system
